L-threonine degradation via oxydo-reductase pathway in Simiduia aestuariiviva

Class: Amino-acid degradation. Proteins placed by automatic annotation (unreviewed entries).

Sub-pathway: glycine from L-threonine
Step 1 of 2: L-threonine 3-dehydrogenase (EC 1.1.1.103). Genes: tdh (FHS30_000828, A0A839UIH0)
  L-threonine + NAD(+) = (2S)-2-amino-3-oxobutanoate + NADH + H(+) [RHEA:13161]
Step 2 of 2: glycine C-acetyltransferase (EC 2.3.1.29). Genes: kbl (FHS30_000829, A0A839UJA7)
  glycine + acetyl-CoA = (2S)-2-amino-3-oxobutanoate + CoA [RHEA:20736]
